Organism: Candidatus Rickettsiella viridis. Proteins placed by automatic annotation (unreviewed entries).

Sub-pathway: D-ribose 5-phosphate from D-ribulose 5-phosphate (non-oxidative stage)
Step 1 of 1: ribose-5-phosphate isomerase (EC 5.3.1.6). Genes: rpiA (RVIR1_00470, A0A2Z5USY5)
  aldehydo-D-ribose 5-phosphate = D-ribulose 5-phosphate [RHEA:14657]

Pathway: pentose phosphate pathway (carbohydrate degradation) in Candidatus Rickettsiella viridis.
